Phosphotransferase system (PTS) - Acidihalobacter aeolianus
KEGG pathway aaeo02060
Organism: Acidihalobacter aeolianus (Prokaryotes > Bacteria > other Gammaproteobacteria > Acidihalobacter)
Projected from a reference pathway through KEGG orthologs, so not all of it need apply to this organism.
Class: Environmental Information Processing > Membrane transport

Interactions and regulation (reference wiring, genes placed by orthology):
  BJI67_13595 [ptsI] activates BJI67_13590 [ptsH] by phosphorylation.
  BJI67_13590 [ptsH] activates BJI67_13585 [manXa] by phosphorylation.
  BJI67_13585 [manXa] is linked to D-Mannose 6-phosphate (relation type not given).
  D-Mannose is linked to BJI67_13585 [manXa] (relation type not given).
  BJI67_08855 [fruK] is linked to beta-D-Fructose 1,6-bisphosphate (relation type not given).
  Nitrogen is linked to BJI67_13570 [ptsN] (relation type not given).

Genes:
  BJI67_13595: phosphoenolpyruvate--protein phosphotransferase [K08483; EC 2.7.3.9]
  BJI67_13590: phosphocarrier protein HPr [K02784]
  BJI67_13585: PTS fructose transporter subunit IIA [K02793; EC 2.7.1.191]
  BJI67_08855: 1-phosphofructokinase [K00882; EC 2.7.1.56]
  BJI67_13570: PTS sugar transporter subunit IIA [K02806; EC 2.7.1.-]
